One subsystem of AGORA2 Propionibacterium granulosum DSM 20700, a genome-scale metabolic model of Propionibacterium granulosum DSM 20700, version 2.01: 105 reactions and 6 genes.
Reactions are grouped by the subsystem they have in other AGORA2 strains.

1. 3-oxoacyl-[acyl-carrier-protein] synthase (n-C12:1), EC 2.3.1.41
   cis-dec-3-enoyl-[acyl-carrier protein] (n-C10:1) + H+ + Malonyl-[acyl-carrier protein] => 3-oxo-cis-dodec-5-enoyl-[acyl-carrier protein] + acyl carrier protein + CO2  (cytoplasm)

2. 3-oxoacyl-[acyl-carrier-protein] synthase (n-C14:1), EC 2.3.1.41
   cis-dodec-5-enoyl-[acyl-carrier protein] (n-C12:1) + H+ + Malonyl-[acyl-carrier protein] => 3-oxo-cis-myristol-7-eoyl-[acyl-carrier protein] + acyl carrier protein + CO2  (cytoplasm)

3. 3-oxoacyl-[acyl-carrier-protein] synthase (n-C16:1), EC 2.3.1.41
   H+ + Malonyl-[acyl-carrier protein] + cis-tetradec-7-enoyl-[acyl-carrier protein] (n-C14:1) => 3-oxo-cis-palm-9-eoyl-[acyl-carrier protein] + acyl carrier protein + CO2  (cytoplasm)

4. 3-oxoacyl-[acyl-carrier-protein] synthase (n-C18:1), EC 2.3.1.41
   H+ + cis-hexadec-9-enoyl-[acyl-carrier protein] (n-C16:1) + Malonyl-[acyl-carrier protein] => 3-oxo-cis-vacc-11-enoyl-[acyl-carrier protein] + acyl carrier protein + CO2  (cytoplasm)

5. 2-methylpropionyl-ACPmalonyl-[acyl-carrier-protein] C-acyltransferase (decarboxylating), EC 2.3.1.41
   2-methylpropionyl-ACP,isobutyryl-ACP + H+ + Malonyl-[acyl-carrier protein] => 4-methyl-3-oxo-pentanoyl-ACP + acyl carrier protein + CO2  (cytoplasm)
   Genes: g.207782.CDS.424 and g.207782.CDS.462
   MetaNetX MNXR47568

6. 4-methyl-3-oxo-pentanoyl-ACPNADP+ oxidoreductase, EC 1.1.1.100
   4-methyl-3-oxo-pentanoyl-ACP + H+ + NADPH <=> 4-methyl-3-hydroxy-pentanoyl-ACP + NADP+  (cytoplasm)
   Genes: g.207782.CDS.978
   MetaNetX MNXR27684

7. 3-methylbutanoyl-ACPmalonyl-[acyl-carrier-protein] C-acyltransferase (decarboxylating), EC 2.3.1.41
   3-methylbutanoyl-ACP,isovaleryl-ACP + H+ + Malonyl-[acyl-carrier protein] => 5-methyl-3-oxo-hexanoyl-ACP + acyl carrier protein + CO2  (cytoplasm)
   Genes: g.207782.CDS.462 and g.207782.CDS.424
   MetaNetX MNXR47561

8. 5-methyl-3-oxo-hexanoyl-ACPNADP+ oxidoreductase, EC 1.1.1.100
   5-methyl-3-oxo-hexanoyl-ACP + H+ + NADPH <=> 5-methyl-3-hydroxy-hexanoyl-ACP + NADP+  (cytoplasm)
   Genes: g.207782.CDS.978
   MetaNetX MNXR27659

9. 5-methyl-3-hydroxy-hexanoyl-ACP hydro-lyase, EC 4.2.1.59
   5-methyl-3-hydroxy-hexanoyl-ACP => 5-methyl-trans-hex-2-enoyl-ACP + H2O  (cytoplasm)
   MetaNetX MNXR27660

10. 5-methyl-trans-hex-2-enoyl-ACPNAD+ oxidoreductase (A-specific), EC 1.3.1.9
   5-methyl-trans-hex-2-enoyl-ACP + H+ + NADH => 5-methyl-hexanoyl-ACP + NAD+  (cytoplasm)
   Genes: g.207782.CDS.354
   MetaNetX MNXR27713

11. 5-methyl-hexanoyl-ACPmalonyl-[acyl-carrier-protein] C-acyltransferase (decarboxylating), EC 2.3.1.41
   5-methyl-hexanoyl-ACP + H+ + Malonyl-[acyl-carrier protein] => 7-methyl-3-oxo-octanoyl-ACP + acyl carrier protein + CO2  (cytoplasm)
   Genes: g.207782.CDS.424 and g.207782.CDS.462
   MetaNetX MNXR47562

12. 7-methyl-3-oxo-octanoyl-ACPNADP+ oxidoreductase, EC 1.1.1.100
   7-methyl-3-oxo-octanoyl-ACP + H+ + NADPH <=> 7-methyl-3-hydroxy-octanoyl-ACP + NADP+  (cytoplasm)
   Genes: g.207782.CDS.978
   MetaNetX MNXR27663

13. 7-methyl-3-hydroxy-octanoyl-ACP hydro-lyase, EC 4.2.1.59
   7-methyl-3-hydroxy-octanoyl-ACP => 7-methyl-trans-oct-2-enoyl-ACP + H2O  (cytoplasm)
   MetaNetX MNXR27664

14. 7-methyl-trans-oct-2-enoyl-ACPNAD+ oxidoreductase (A-specific), EC 1.3.1.9
   7-methyl-trans-oct-2-enoyl-ACP + H+ + NADH => 7-methyl-octanoyl-ACP + NAD+  (cytoplasm)
   Genes: g.207782.CDS.354
   MetaNetX MNXR27714

15. 7-methyl-octanoyl-ACPmalonyl-[acyl-carrier-protein] C-acyltransferase (decarboxylating), EC 2.3.1.41
   7-methyl-octanoyl-ACP + H+ + Malonyl-[acyl-carrier protein] => 9-methyl-3-oxo-decanoyl-ACP + acyl carrier protein + CO2  (cytoplasm)
   Genes: g.207782.CDS.462 and g.207782.CDS.424
   MetaNetX MNXR47563

16. 9-methyl-3-oxo-decanoyl-ACPNADP+ oxidoreductase, EC 1.1.1.100
   9-methyl-3-oxo-decanoyl-ACP + H+ + NADPH <=> 9-methyl-3-hydroxy-decanoyl-ACP + NADP+  (cytoplasm)
   Genes: g.207782.CDS.978
   MetaNetX MNXR27667

17. 9-methyl-3-hydroxy-decanoyl-ACP hydro-lyase, EC 4.2.1.59
   9-methyl-3-hydroxy-decanoyl-ACP => 9-methyl-trans-dec-2-enoyl-ACP + H2O  (cytoplasm)
   MetaNetX MNXR27668

18. 9-methyl-trans-dec-2-enoyl-ACPNAD+ oxidoreductase (A-specific), EC 1.3.1.9
   9-methyl-trans-dec-2-enoyl-ACP + H+ + NADH => 9-methyl-decanoyl-ACP + NAD+  (cytoplasm)
   Genes: g.207782.CDS.354
   MetaNetX MNXR27715

19. 9-methyl-decanoyl-ACPmalonyl-[acyl-carrier-protein] C-acyltransferase (decarboxylating), EC 2.3.1.41
   9-methyl-decanoyl-ACP + H+ + Malonyl-[acyl-carrier protein] => 11-methyl-3-oxo-dodecanoyl-ACP + acyl carrier protein + CO2  (cytoplasm)
   Genes: g.207782.CDS.462 and g.207782.CDS.424
   MetaNetX MNXR47564

20. 11-methyl-3-oxo-dodecanoyl-ACPNADP+ oxidoreductase, EC 1.1.1.100
   11-methyl-3-oxo-dodecanoyl-ACP + H+ + NADPH <=> 11-methyl-3-hydroxy-dodecanoyl-ACP + NADP+  (cytoplasm)
   Genes: g.207782.CDS.978
   MetaNetX MNXR27671

21. 11-methyl-3-hydroxy-dodecanoyl-ACP hydro-lyase, EC 4.2.1.59
   11-methyl-3-hydroxy-dodecanoyl-ACP => 11-methyl-trans-dodec-2-enoyl-ACP + H2O  (cytoplasm)
   MetaNetX MNXR27672

22. 11-methyl-trans-dodec-2-enoyl-ACPNAD+ oxidoreductase (A-specific), EC 1.3.1.9
   11-methyl-trans-dodec-2-enoyl-ACP + H+ + NADH => 11-methyl-dodecanoyl-ACP + NAD+  (cytoplasm)
   Genes: g.207782.CDS.354
   MetaNetX MNXR27716

23. 11-methyl-dodecanoyl-ACPmalonyl-[acyl-carrier-protein] C-acyltransferase (decarboxylating), EC 2.3.1.41
   11-methyl-dodecanoyl-ACP + H+ + Malonyl-[acyl-carrier protein] => 13-methyl-3-oxo-tetra-decanoyl-ACP + acyl carrier protein + CO2  (cytoplasm)
   Genes: g.207782.CDS.462 and g.207782.CDS.424
   MetaNetX MNXR47565

24. 13-methyl-3-oxo-tetra-decanoyl-ACPNADP+ oxidoreductase, EC 1.1.1.100
   13-methyl-3-oxo-tetra-decanoyl-ACP + H+ + NADPH <=> 13-methyl-3-hydroxy-tetra-decanoyl-ACP + NADP+  (cytoplasm)
   Genes: g.207782.CDS.978
   MetaNetX MNXR27675

25. 13-methyl-3-hydroxy-tetra-decanoyl-ACP hydro-lyase, EC 4.2.1.59
   13-methyl-3-hydroxy-tetra-decanoyl-ACP => 13-methyl-trans-tetra-dec-2-enoyl-ACP + H2O  (cytoplasm)
   MetaNetX MNXR27676

26. 13-methyl-trans-tetra-dec-2-enoyl-ACPNAD+ oxidoreductase (A-specific), EC 1.3.1.9
   13-methyl-trans-tetra-dec-2-enoyl-ACP + H+ + NADH => 13-methyl-tetra-decanoyl-ACP + NAD+  (cytoplasm)
   Genes: g.207782.CDS.354
   MetaNetX MNXR27717

27. 13-methyl-tetra-decanoyl-ACPmalonyl-[acyl-carrier-protein] C-acyltransferase (decarboxylating), EC 2.3.1.41
   13-methyl-tetra-decanoyl-ACP + H+ + Malonyl-[acyl-carrier protein] => 15-methyl-3-oxo-hexa-decanoyl-ACP + acyl carrier protein + CO2  (cytoplasm)
   Genes: g.207782.CDS.424 and g.207782.CDS.462
   MetaNetX MNXR47566

28. 15-methyl-3-oxo-hexa-decanoyl-ACPNADP+ oxidoreductase, EC 1.1.1.100
   15-methyl-3-oxo-hexa-decanoyl-ACP + H+ + NADPH <=> 15-methyl-3-hydroxy-hexa-decanoyl-ACP + NADP+  (cytoplasm)
   Genes: g.207782.CDS.978
   MetaNetX MNXR27679

29. 15-methyl-3-hydroxy-hexa-decanoyl-ACP hydro-lyase, EC 4.2.1.59
   15-methyl-3-hydroxy-hexa-decanoyl-ACP => 15-methyl-trans-hexa-dec-2-enoyl-ACP + H2O  (cytoplasm)
   MetaNetX MNXR27680

30. 15-methyl-trans-hexa-dec-2-enoyl-ACPNAD+ oxidoreductase (A-specific), EC 1.3.1.9
   15-methyl-trans-hexa-dec-2-enoyl-ACP + H+ + NADH => 15-methyl-hexa-decanoyl-ACP + NAD+  (cytoplasm)
   Genes: g.207782.CDS.354
   MetaNetX MNXR27718

31. 4-methyl-3-oxo-hexanoyl-ACPmalonyl-[acyl-carrier-protein] C-acyltransferase (decarboxylating), EC 2.3.1.41
   2-methylbutanoyl-ACP,2-methylbutyryl-ACP + H+ + Malonyl-[acyl-carrier protein] => 4-methyl-3-oxo-hexanoyl-ACP + acyl carrier protein + CO2  (cytoplasm)
   Genes: g.207782.CDS.424 and g.207782.CDS.462
   MetaNetX MNXR47554

32. 4-methyl-3-oxo-hexanoyl-ACPNADP+ oxidoreductase, EC 1.1.1.100
   4-methyl-3-oxo-hexanoyl-ACP + H+ + NADPH <=> 4-methyl-3-hydroxy-hexanoyl-ACP + NADP+  (cytoplasm)
   Genes: g.207782.CDS.978
   MetaNetX MNXR27634

33. 4-methyl-3-hydroxy-hexanoyl-ACP hydro-lyase, EC 4.2.1.59
   4-methyl-3-hydroxy-hexanoyl-ACP => 4-methyl-trans-hex-2-enoyl-ACP + H2O  (cytoplasm)
   MetaNetX MNXR27635

34. 4-methyl-trans-hex-2-enoyl-ACPNAD+ oxidoreductase (A-specific), EC 1.3.1.9
   4-methyl-trans-hex-2-enoyl-ACP + H+ + NADH => 4-methyl-hexanoyl-ACP + NAD+  (cytoplasm)
   Genes: g.207782.CDS.354
   MetaNetX MNXR27707

35. 4-methyl-hexanoyl-ACPmalonyl-[acyl-carrier-protein] C-acyltransferase (decarboxylating), EC 2.3.1.41
   4-methyl-hexanoyl-ACP + H+ + Malonyl-[acyl-carrier protein] => 6-methyl-3-oxo-octanoyl-ACP + acyl carrier protein + CO2  (cytoplasm)
   Genes: g.207782.CDS.424 and g.207782.CDS.462
   MetaNetX MNXR47555

36. 6-methyl-3-oxo-octanoyl-ACPNADP+ oxidoreductase, EC 1.1.1.100
   6-methyl-3-oxo-octanoyl-ACP + H+ + NADPH <=> 6-methyl-3-hydroxy-octanoyl-ACP + NADP+  (cytoplasm)
   Genes: g.207782.CDS.978
   MetaNetX MNXR27638

37. 6-methyl-3-hydroxy-octanoyl-ACP hydro-lyase, EC 4.2.1.59
   6-methyl-3-hydroxy-octanoyl-ACP => 6-methyl-trans-oct-2-enoyl-ACP + H2O  (cytoplasm)
   MetaNetX MNXR27639

38. 6-methyl-trans-oct-2-enoyl-ACPNAD+ oxidoreductase (A-specific), EC 1.3.1.9
   6-methyl-trans-oct-2-enoyl-ACP + H+ + NADH => 6-methyl-octanoyl-ACP + NAD+  (cytoplasm)
   Genes: g.207782.CDS.354
   MetaNetX MNXR27708

39. 6-methyl-octanoyl-ACPmalonyl-[acyl-carrier-protein] C-acyltransferase (decarboxylating), EC 2.3.1.41
   6-methyl-octanoyl-ACP + H+ + Malonyl-[acyl-carrier protein] => 8-methyl-3-oxo-decanoyl-ACP + acyl carrier protein + CO2  (cytoplasm)
   Genes: g.207782.CDS.462 and g.207782.CDS.424
   MetaNetX MNXR47556

40. 8-methyl-3-oxo-decanoyl-ACPNADP+ oxidoreductase, EC 1.1.1.100
   8-methyl-3-oxo-decanoyl-ACP + H+ + NADPH <=> 8-methyl-3-hydroxy-decanoyl-ACP + NADP+  (cytoplasm)
   Genes: g.207782.CDS.978
   MetaNetX MNXR27642

41. 8-methyl-3-hydroxy-decanoyl-ACP hydro-lyase, EC 4.2.1.59
   8-methyl-3-hydroxy-decanoyl-ACP => 8-methyl-trans-dec-2-enoyl-ACP + H2O  (cytoplasm)
   MetaNetX MNXR27643

42. 8-methyl-trans-dec-2-enoyl-ACPNAD+ oxidoreductase (A-specific), EC 1.3.1.9
   8-methyl-trans-dec-2-enoyl-ACP + H+ + NADH => 8-methyl-decanoyl-ACP + NAD+  (cytoplasm)
   Genes: g.207782.CDS.354
   MetaNetX MNXR27709

43. 8-methyl-decanoyl-ACPmalonyl-[acyl-carrier-protein] C-acyltransferase (decarboxylating), EC 2.3.1.41
   8-methyl-decanoyl-ACP + H+ + Malonyl-[acyl-carrier protein] => 10-methyl-3-oxo-dodecanoyl-ACP + acyl carrier protein + CO2  (cytoplasm)
   Genes: g.207782.CDS.462 and g.207782.CDS.424
   MetaNetX MNXR47557

44. 10-methyl-3-oxo-dodecanoyl-ACPNADP+ oxidoreductase, EC 1.1.1.100
   10-methyl-3-oxo-dodecanoyl-ACP + H+ + NADPH <=> 10-methyl-3-hydroxy-dodecanoyl-ACP + NADP+  (cytoplasm)
   Genes: g.207782.CDS.978
   MetaNetX MNXR27646

45. 10-methyl-3-hydroxy-dodecanoyl-ACP hydro-lyase, EC 4.2.1.59
   10-methyl-3-hydroxy-dodecanoyl-ACP => 10-methyl-trans-dodec-2-enoyl-ACP + H2O  (cytoplasm)
   MetaNetX MNXR27647

46. 10-methyl-trans-dodec-2-enoyl-ACPNAD+ oxidoreductase (A-specific), EC 1.3.1.9
   10-methyl-trans-dodec-2-enoyl-ACP + H+ + NADH => 10-methyl-dodecanoyl-ACP + NAD+  (cytoplasm)
   Genes: g.207782.CDS.354
   MetaNetX MNXR27710

47. 10-methyl-dodecanoyl-ACPmalonyl-[acyl-carrier-protein] C-acyltransferase (decarboxylating), EC 2.3.1.41
   10-methyl-dodecanoyl-ACP + H+ + Malonyl-[acyl-carrier protein] => 12-methyl-3-oxo-tetra-decanoyl-ACP + acyl carrier protein + CO2  (cytoplasm)
   Genes: g.207782.CDS.424 and g.207782.CDS.462
   MetaNetX MNXR47558

48. 12-methyl-3-oxo-tetra-decanoyl-ACPNADP+ oxidoreductase, EC 1.1.1.100
   12-methyl-3-oxo-tetra-decanoyl-ACP + H+ + NADPH <=> 12-methyl-3-hydroxy-tetra-decanoyl-ACP + NADP+  (cytoplasm)
   Genes: g.207782.CDS.978
   MetaNetX MNXR27650

49. 12-methyl-3-hydroxy-tetra-decanoyl-ACP hydro-lyase, EC 4.2.1.59
   12-methyl-3-hydroxy-tetra-decanoyl-ACP => 12-methyl-trans-tetra-dec-2-enoyl-ACP + H2O  (cytoplasm)
   MetaNetX MNXR27651

50. 12-methyl-trans-tetra-dec-2-enoyl-ACPNAD+ oxidoreductase (A-specific), EC 1.3.1.9
   12-methyl-trans-tetra-dec-2-enoyl-ACP + H+ + NADH => 12-methyl-tetra-decanoyl-ACP + NAD+  (cytoplasm)
   Genes: g.207782.CDS.354
   MetaNetX MNXR27711

51. 12-methyl-tetra-decanoyl-ACPmalonyl-[acyl-carrier-protein] C-acyltransferase (decarboxylating), EC 2.3.1.41
   12-methyl-tetra-decanoyl-ACP + H+ + Malonyl-[acyl-carrier protein] => 14-methyl-3-oxo-hexa-decanoyl-ACP + acyl carrier protein + CO2  (cytoplasm)
   Genes: g.207782.CDS.462 and g.207782.CDS.424
   MetaNetX MNXR47559

52. 14-methyl-3-oxo-hexa-decanoyl-ACPNADP+ oxidoreductase, EC 1.1.1.100
   14-methyl-3-oxo-hexa-decanoyl-ACP + H+ + NADPH <=> 14-methyl-3-hydroxy-hexa-decanoyl-ACP + NADP+  (cytoplasm)
   Genes: g.207782.CDS.978
   MetaNetX MNXR27654

53. 14-methyl-3-hydroxy-hexa-decanoyl-ACP hydro-lyase, EC 4.2.1.59
   14-methyl-3-hydroxy-hexa-decanoyl-ACP => 14-methyl-trans-hexa-dec-2-enoyl-ACP + H2O  (cytoplasm)
   MetaNetX MNXR27655

54. 14-methyl-trans-hexa-dec-2-enoyl-ACPNAD+ oxidoreductase (A-specific), EC 1.3.1.9
   14-methyl-trans-hexa-dec-2-enoyl-ACP + H+ + NADH => 14-methyl-hexa-decanoyl-ACP + NAD+  (cytoplasm)
   Genes: g.207782.CDS.354
   MetaNetX MNXR27712

55. enoyl-[acyl-carrier-protein] reductase (NADH) (n-C10:0), EC 1.3.1.9
   H+ + NADH + trans-Dec-2-enoyl-[acyl-carrier protein] => Decanoyl-ACP (n-C10:0ACP) + NAD+  (cytoplasm)
   Genes: g.207782.CDS.354
   MetaNetX MNXR68768

56. 3-oxoacyl-[acyl-carrier-protein] synthase (n-C12:0), EC 2.3.1.41
   Decanoyl-ACP (n-C10:0ACP) + H+ + Malonyl-[acyl-carrier protein] => 3-Oxododecanoyl-[acyl-carrier protein] + acyl carrier protein + CO2  (cytoplasm)
   Genes: g.207782.CDS.462 and g.207782.CDS.424
   MetaNetX MNXR81381

57. 3-oxoacyl-[acyl-carrier-protein] reductase (n-C12:0), EC 1.1.1.100
   3-Oxododecanoyl-[acyl-carrier protein] + H+ + NADPH <=> (R)-3-Hydroxydodecanoyl-[acyl-carrier protein] + NADP+  (cytoplasm)
   Genes: g.207782.CDS.978
   MetaNetX MNXR68184

58. 10-methyl-trans-undec-2-enoyl-ACPNAD+ oxidoreductase (A-specific), EC 1.3.1.9
   10-methyl-trans-undec-2-enoyl-ACP + H+ + NADH => 10-methyl-undecanoyl-ACP + NAD+  (cytoplasm)
   Genes: g.207782.CDS.354
   MetaNetX MNXR27722

59. 10-methyl-undecanoyl-ACPmalonyl-[acyl-carrier-protein] C-acyltransferase (decarboxylating), EC 2.3.1.41
   10-methyl-undecanoyl-ACP + H+ + Malonyl-[acyl-carrier protein] => 12-methyl-3-oxo-tridecanoyl-ACP + acyl carrier protein + CO2  (cytoplasm)
   Genes: g.207782.CDS.462 and g.207782.CDS.424
   MetaNetX MNXR47572

60. 12-methyl-3-oxo-tridecanoyl-ACPNADP+ oxidoreductase, EC 1.1.1.100
   12-methyl-3-oxo-tridecanoyl-ACP + H+ + NADPH <=> 12-methyl-3-hydroxy-tridecanoyl-ACP + NADP+  (cytoplasm)
   Genes: g.207782.CDS.978
   MetaNetX MNXR27700

61. enoyl-[acyl-carrier-protein] reductase (NADH) (n-C12:0), EC 1.3.1.9
   H+ + NADH + trans-Dodec-2-enoyl-[acyl-carrier protein] => Dodecanoyl-ACP (n-C12:0ACP) + NAD+  (cytoplasm)
   Genes: g.207782.CDS.354
   MetaNetX MNXR68770

62. 3-oxoacyl-[acyl-carrier-protein] synthase (n-C14:0), EC 2.3.1.41
   Dodecanoyl-ACP (n-C12:0ACP) + H+ + Malonyl-[acyl-carrier protein] => 3-Oxotetradecanoyl-[acyl-carrier protein] + acyl carrier protein + CO2  (cytoplasm)
   Genes: g.207782.CDS.462 and g.207782.CDS.424
   MetaNetX MNXR81382

63. 3-oxoacyl-[acyl-carrier-protein] reductase (n-C14:0), EC 1.1.1.100
   3-Oxotetradecanoyl-[acyl-carrier protein] + H+ + NADPH <=> (R)-3-Hydroxytetradecanoyl-[acyl-carrier protein] + NADP+  (cytoplasm)
   Genes: g.207782.CDS.978
   MetaNetX MNXR68185

64. 12-methyl-trans-tridec-2-enoyl-ACPNAD+ oxidoreductase (A-specific), EC 1.3.1.9
   12-methyl-trans-tridec-2-enoyl-ACP + H+ + NADH => 12-methyl-tridecanoyl-ACP + NAD+  (cytoplasm)
   Genes: g.207782.CDS.354
   MetaNetX MNXR27723

65. 12-methyl-tridecanoyl-ACPmalonyl-[acyl-carrier-protein] C-acyltransferase (decarboxylating), EC 2.3.1.41
   12-methyl-tridecanoyl-ACP + H+ + Malonyl-[acyl-carrier protein] => 14-methyl-3-oxo-pentadecanoyl-ACP + acyl carrier protein + CO2  (cytoplasm)
   Genes: g.207782.CDS.424 and g.207782.CDS.462
   MetaNetX MNXR47573

66. 14-methyl-3-oxo-pentadecanoyl-ACPNADP+ oxidoreductase, EC 1.1.1.100
   14-methyl-3-oxo-pentadecanoyl-ACP + H+ + NADPH <=> 14-methyl-3-hydroxy-pentadecanoyl-ACP + NADP+  (cytoplasm)
   Genes: g.207782.CDS.978
   MetaNetX MNXR27704

67. enoyl-[acyl-carrier-protein] reductase (NADH) (n-C14:0), EC 1.3.1.9
   H+ + NADH + trans-Tetradec-2-enoyl-[acyl-carrier protein] => Myristoyl-ACP (n-C14:0ACP) + NAD+  (cytoplasm)
   Genes: g.207782.CDS.354
   MetaNetX MNXR68773

68. 3-oxoacyl-[acyl-carrier-protein] synthase (n-C16:0), EC 2.3.1.41
   H+ + Malonyl-[acyl-carrier protein] + Myristoyl-ACP (n-C14:0ACP) => 3-Oxohexadecanoyl-[acyl-carrier protein] + acyl carrier protein + CO2  (cytoplasm)
   Genes: g.207782.CDS.424 and g.207782.CDS.462
   MetaNetX MNXR81383

69. 3-oxoacyl-[acyl-carrier-protein] reductase (n-C16:0), EC 1.1.1.100
   3-Oxohexadecanoyl-[acyl-carrier protein] + H+ + NADPH <=> R-3-hydroxypalmitoyl-[acyl-carrier protein] + NADP+  (cytoplasm)
   Genes: g.207782.CDS.978
   MetaNetX MNXR68186

70. 14-methyl-trans-pentadec-2-enoyl-ACPNAD+ oxidoreductase (A-specific), EC 1.3.1.9
   14-methyl-trans-pentadec-2-enoyl-ACP + H+ + NADH => 14-methyl-pentadecanoyl-ACP + NAD+  (cytoplasm)
   Genes: g.207782.CDS.354
   MetaNetX MNXR27724

71. enoyl-[acyl-carrier-protein] reductase (NADH) (n-C16:0), EC 1.3.1.9
   H+ + NADH + trans-Hexadec-2-enoyl-[acyl-carrier protein] => NAD+ + Palmitoyl-ACP (n-C16:0ACP)  (cytoplasm)
   Genes: g.207782.CDS.354
   MetaNetX MNXR74372

72. 3-oxoacyl-[acyl-carrier-protein] synthase (n-C18:0), EC 2.3.1.41
   H+ + Malonyl-[acyl-carrier protein] + Palmitoyl-ACP (n-C16:0ACP) => 3-Oxooctadecanoyl-[acyl-carrier protein] + acyl carrier protein + CO2  (cytoplasm)
   Genes: g.207782.CDS.424 and g.207782.CDS.462
   MetaNetX MNXR79893

73. 3-oxoacyl-[acyl-carrier-protein] reductase (n-C18:0), EC 1.1.1.100
   3-Oxooctadecanoyl-[acyl-carrier protein] + H+ + NADPH <=> (R)-3-Hydroxyoctadecanoyl-[acyl-carrier protein] + NADP+  (cytoplasm)
   Genes: g.207782.CDS.978
   MetaNetX MNXR27735

74. enoyl-[acyl-carrier-protein] reductase (NADH) (n-C18:0), EC 1.3.1.9
   H+ + NADH + trans-octadec-2-enoyl-[acyl-carrier protein] => NAD+ + Octadecanoyl-ACP (n-C18:0ACP)  (cytoplasm)
   Genes: g.207782.CDS.354
   MetaNetX MNXR27738

75. enoyl-[acyl-carrier-protein] reductase (NADH) (n-C4:0), EC 1.3.1.9
   But-2-enoyl-[acyl-carrier protein] + H+ + NADH => Butyryl-ACP (n-C4:0ACP) + NAD+  (cytoplasm)
   Genes: g.207782.CDS.354

76. 3-oxoacyl-[acyl-carrier-protein] synthase (n-C6:0), EC 2.3.1.41
   Butyryl-ACP (n-C4:0ACP) + H+ + Malonyl-[acyl-carrier protein] => 3-Oxohexanoyl-[acyl-carrier protein] + acyl carrier protein + CO2  (cytoplasm)
   Genes: g.207782.CDS.424 and g.207782.CDS.462
   MetaNetX MNXR81385

77. 3-oxoacyl-[acyl-carrier-protein] reductase (n-C6:0), EC 1.1.1.100
   3-Oxohexanoyl-[acyl-carrier protein] + H+ + NADPH <=> (R)-3-Hydroxyhexanoyl-[acyl-carrier protein] + NADP+  (cytoplasm)
   Genes: g.207782.CDS.978
   MetaNetX MNXR68190

78. 4-methyl-trans-pent-2-enoyl-ACPNAD+ oxidoreductase (A-specific), EC 1.3.1.9
   4-methyl-trans-pent-2-enoyl-ACP + H+ + NADH => 4-methyl-pentanoyl-ACP + NAD+  (cytoplasm)
   Genes: g.207782.CDS.354
   MetaNetX MNXR27719

79. 4-methyl-pentanoyl-ACPmalonyl-[acyl-carrier-protein] C-acyltransferase (decarboxylating), EC 2.3.1.41
   4-methyl-pentanoyl-ACP + H+ + Malonyl-[acyl-carrier protein] => 6-methyl-3-oxo-heptanoyl-ACP + acyl carrier protein + CO2  (cytoplasm)
   Genes: g.207782.CDS.424 and g.207782.CDS.462
   MetaNetX MNXR47569

80. 6-methyl-3-oxo-heptanoyl-ACPNADP+ oxidoreductase, EC 1.1.1.100
   6-methyl-3-oxo-heptanoyl-ACP + H+ + NADPH <=> 6-methyl-3-hydroxy-heptanoyl-ACP + NADP+  (cytoplasm)
   Genes: g.207782.CDS.978
   MetaNetX MNXR27688

81. enoyl-[acyl-carrier-protein] reductase (NADH) (n-C6:0), EC 1.3.1.9
   H+ + NADH + trans-Hex-2-enoyl-[acyl-carrier protein] => Hexanoyl-ACP (n-C6:0ACP) + NAD+  (cytoplasm)
   Genes: g.207782.CDS.354
   MetaNetX MNXR68780

82. 3-oxoacyl-[acyl-carrier-protein] synthase (n-C8:0), EC 2.3.1.41
   H+ + Hexanoyl-ACP (n-C6:0ACP) + Malonyl-[acyl-carrier protein] => 3-Oxooctanoyl-[acyl-carrier protein] + acyl carrier protein + CO2  (cytoplasm)
   Genes: g.207782.CDS.462 and g.207782.CDS.424
   MetaNetX MNXR81386

83. 3-oxoacyl-[acyl-carrier-protein] reductase (n-C8:0), EC 1.1.1.100
   3-Oxooctanoyl-[acyl-carrier protein] + H+ + NADPH <=> (R)-3-Hydroxyoctanoyl-[acyl-carrier protein] + NADP+  (cytoplasm)
   Genes: g.207782.CDS.978
   MetaNetX MNXR68191

84. 6-methyl-trans-hept-2-enoyl-ACPNAD+ oxidoreductase (A-specific), EC 1.3.1.9
   6-methyl-trans-hept-2-enoyl-ACP + H+ + NADH => 6-methyl-heptanoyl-ACP + NAD+  (cytoplasm)
   Genes: g.207782.CDS.354
   MetaNetX MNXR27720

85. 6-methyl-heptanoyl-ACPmalonyl-[acyl-carrier-protein] C-acyltransferase (decarboxylating), EC 2.3.1.41
   6-methyl-heptanoyl-ACP + H+ + Malonyl-[acyl-carrier protein] => 8-methyl-3-oxo-nonanoyl-ACP + acyl carrier protein + CO2  (cytoplasm)
   Genes: g.207782.CDS.424 and g.207782.CDS.462
   MetaNetX MNXR47570

86. 8-methyl-3-oxo-nonanoyl-ACPNADP+ oxidoreductase, EC 1.1.1.100
   8-methyl-3-oxo-nonanoyl-ACP + H+ + NADPH <=> 8-methyl-3-hydroxy-nonanoyl-ACP + NADP+  (cytoplasm)
   Genes: g.207782.CDS.978
   MetaNetX MNXR27692

87. enoyl-[acyl-carrier-protein] reductase (NADH) (n-C8:0), EC 1.3.1.9
   H+ + NADH + trans-Oct-2-enoyl-[acyl-carrier protein] => NAD+ + Octanoyl-ACP (n-C8:0ACP)  (cytoplasm)
   Genes: g.207782.CDS.354
   MetaNetX MNXR68782

88. 3-oxoacyl-[acyl-carrier-protein] synthase (n-C10:0), EC 2.3.1.41
   H+ + Malonyl-[acyl-carrier protein] + Octanoyl-ACP (n-C8:0ACP) => 3-Oxodecanoyl-[acyl-carrier protein] + acyl carrier protein + CO2  (cytoplasm)
   Genes: g.207782.CDS.424 and g.207782.CDS.462
   MetaNetX MNXR81380

89. 3-oxoacyl-[acyl-carrier-protein] reductase (n-C10:0), EC 1.1.1.100
   3-Oxodecanoyl-[acyl-carrier protein] + H+ + NADPH <=> (R)-3-Hydroxydecanoyl-[acyl-carrier protein] + NADP+  (cytoplasm)
   Genes: g.207782.CDS.978
   MetaNetX MNXR68183

90. 8-methyl-trans-non-2-enoyl-ACPNAD+ oxidoreductase (A-specific), EC 1.3.1.9
   8-methyl-trans-non-2-enoyl-ACP + H+ + NADH => 8-methyl-nonanoyl-ACP + NAD+  (cytoplasm)
   Genes: g.207782.CDS.354
   MetaNetX MNXR27721

91. 8-methyl-nonanoyl-ACPmalonyl-[acyl-carrier-protein] C-acyltransferase (decarboxylating), EC 2.3.1.41
   8-methyl-nonanoyl-ACP + H+ + Malonyl-[acyl-carrier protein] => 10-methyl-3-oxo-undecanoyl-ACP + acyl carrier protein + CO2  (cytoplasm)
   Genes: g.207782.CDS.424 and g.207782.CDS.462
   MetaNetX MNXR47571

92. 10-methyl-3-oxo-undecanoyl-ACPNADP+ oxidoreductase, EC 1.1.1.100
   10-methyl-3-oxo-undecanoyl-ACP + H+ + NADPH <=> 10-methyl-3-hydroxy-undecanoyl-ACP + NADP+  (cytoplasm)
   Genes: g.207782.CDS.978
   MetaNetX MNXR27696

93. fatty-acid--CoA ligase (tetradecanoate)
   ATP + CoA + tetradecanoate (n-C14:0) <=> AMP + Diphosphate + Tetradecanoyl-CoA (n-C14:0CoA)  (cytoplasm)
   Genes: g.207782.CDS.586 or g.207782.CDS.1121
   MetaNetX MNXR99145

94. C160 Fatty Acid Activation, EC 6.2.1.3
   ATP + CoA + Hexadecanoate (n-C16:0) => AMP + Palmitoyl-CoA (n-C16:0CoA) + Diphosphate  (cytoplasm)
   Genes: g.207782.CDS.1121 or g.207782.CDS.586

95. Fatty-Acid- Coenzyme A Ligase (Hexadecenoate)
   ATP + CoA + Hexadecenoate (n-C16:1) <=> AMP + Hexadecenoyl-CoA (n-C16:1CoA) + Diphosphate  (cytoplasm)
   Genes: g.207782.CDS.1121 or g.207782.CDS.586
   MetaNetX MNXR99156

96. C180 Fatty Acid Activation, EC 6.2.1.3
   ATP + CoA + octadecanoate (n-C18:0) => AMP + Diphosphate + Stearoyl-CoA (n-C18:0CoA)  (cytoplasm)
   Genes: g.207782.CDS.1121 or g.207782.CDS.586

97. C181 Fatty Acid Activation, EC 6.2.1.3
   ATP + CoA + octadecenoate (n-C18:1) => AMP + Octadecenoyl-CoA (n-C18:1CoA) + Diphosphate  (cytoplasm)
   Genes: g.207782.CDS.586 or g.207782.CDS.1121

98. fatty-acid--CoA ligase (ANTEISO15), EC 6.2.1.3
   ATP + CoA + Fatty acid (Anteiso-C15:0) <=> fa4coa,Anteiso-C15:0 CoA Anteisopentadecanoyl-CoA + AMP + Diphosphate  (cytoplasm)
   Genes: g.207782.CDS.586 or g.207782.CDS.1121
   MetaNetX MNXR27602

99. fatty-acid--CoA ligase (ANTEISO17), EC 6.2.1.3
   ATP + CoA + Fatty acid (Anteiso-C17:0) <=> fa12coa,Anteiso-C17:0 CoA Anteisoheptadecanoyl-CoA + AMP + Diphosphate  (cytoplasm)
   Genes: g.207782.CDS.1121 or g.207782.CDS.586
   MetaNetX MNXR27605

100. fatty-acid--CoA ligase (ISO14), EC 6.2.1.3
   ATP + CoA + Fatty acid (Iso-C14:0) <=> AMP + fa1coa,Iso-C14:0 CoA Isotetradecanoyl-CoA + Diphosphate  (cytoplasm)
   Genes: g.207782.CDS.1121 or g.207782.CDS.586
   MetaNetX MNXR27601

101. fatty-acid--CoA ligase (ISO15), EC 6.2.1.3
   ATP + CoA + Fatty acid (Iso-C15:0) <=> AMP + fa3coa,Iso-C15:0 CoA Isopentadecanoyl-CoA + Diphosphate  (cytoplasm)
   Genes: g.207782.CDS.586 or g.207782.CDS.1121
   MetaNetX MNXR27603

102. fatty-acid--CoA ligase (ISO16), EC 6.2.1.3
   ATP + CoA + Fatty acid (iso-C16:0) <=> AMP + fa6coa,Iso-C16:0 CoA Isohexadecanoyl-CoA + Diphosphate  (cytoplasm)
   Genes: g.207782.CDS.586 or g.207782.CDS.1121
   MetaNetX MNXR27604

103. fatty-acid--CoA ligase (ISO17), EC 6.2.1.3
   ATP + CoA + Fatty acid (Iso-C17:0) <=> AMP + fa11coa, Iso-C17:0 CoA Isoheptadecanoyl-CoA + Diphosphate  (cytoplasm)
   Genes: g.207782.CDS.586 or g.207782.CDS.1121
   MetaNetX MNXR27606

104. beta-ketoacyl-ACP synthase, EC 2.3.1.41
   Acetyl-ACP + H+ + Malonyl-[acyl-carrier protein] => acyl carrier protein + Acetoacetyl-ACP + CO2  (cytoplasm)
   Genes: g.207782.CDS.462 and g.207782.CDS.424
   MetaNetX MNXR83172

105. 3-oxoacyl-[acyl-carrier-protein] reductase (n-C4:0), EC 1.1.1.100
   Acetoacetyl-ACP + H+ + NADPH <=> (3R)-3-Hydroxyacyl-[acyl-carrier protein] + NADP+  (cytoplasm)
   Genes: g.207782.CDS.978
   MetaNetX MNXR74285

Genes: g.207782.CDS.978, g.207782.CDS.424, g.207782.CDS.462, g.207782.CDS.354, g.207782.CDS.586, g.207782.CDS.1121

Subsystem: Fatty acid synthesis